LPS core biosynthesis in Kaistella chaponensis

Class: Bacterial outer membrane biogenesis. Proteins placed by automatic annotation (unreviewed entries).

Member: lipid IVA 3-deoxy-D-manno-octulosonic acid transferase (EC 2.4.99.12). Genes: SAMN05421789_108145 (A0A1N7MFZ1)
  lipid IVA (E. coli) + CMP-3-deoxy-beta-D-manno-octulosonate = alpha-Kdo-(2->6)-lipid IVA (E. coli) + CMP + H(+) [RHEA:28066]
